Lipopolysaccharide biosynthesis in Roseovarius mucosus

Class: Bacterial outer membrane biogenesis. Proteins placed by automatic annotation (unreviewed entries).

Member: 3-deoxy-8-phosphooctulonate synthase (EC 2.5.1.55). Genes: kdsA (ROSMUCSMR3_01244, A0A1V0RLT9)
  D-arabinose 5-phosphate + phosphoenolpyruvate + H2O = 3-deoxy-alpha-D-manno-2-octulosonate-8-phosphate + phosphate [RHEA:14053]
